One subsystem of Gut microbiome atlas model msp_0121, a genome-scale metabolic model of Oscillibacter sp. CAG:241 62 21 (metagenomic species pangenome msp_0121): 10 reactions.
The model file names no subsystems; reactions are grouped by the subsystem or pathway that their identifiers have in BiGG, VMH, KEGG or MetaCyc, so a group may be only a fragment of its pathway.

1. Oxalosuccinate:NADP+ oxidoreductase (decarboxylating), EC 1.1.1.42
   H+ + Oxalosuccinate -> CO2 + 2-Oxoglutarate  (cytosol)

2. 2-oxoglutarate:ferredoxin oxidoreductase (decarboxylating), EC 1.2.7.3
   CoA + 2-Oxoglutarate + 2 Oxidizedferredoxin -> CO2 + 2 H+ + Succinyl-CoA + 2 Reducedferredoxin  (cytosol)

3. Pyruvate:carbon-dioxide ligase (ADP-forming), EC 6.4.1.1
   ATP + Pyruvate + H2CO3 <-> ADP + Phosphate + Oxaloacetate + H+  (cytosol)

4. Citrate oxaloacetate-lyase ((pro-3S)-CH2COO- -> acetyl-CoA), EC 2.3.3.1, 2.3.3.3, 4.1.3.7
   H2O + Acetyl-CoA + Oxaloacetate -> CoA + H+ + Citrate  (cytosol)

5. citrate hydro-lyase, EC 4.2.1.3, 4.2.1.4
   Citrate <-> H2O + cis-Aconitate  (cytosol)

6. isocitrate hydro-lyase, EC 4.2.1.3
   Isocitrate <-> H2O + cis-Aconitate  (cytosol)

7. (S)-Malate hydro-lyase, EC 4.2.1.2
   L-Malate <-> H2O + Fumarate  (cytosol)

8. Succinate:ubiquinone oxidoreductase, EC 1.3.5.1
   Succinate + Q <-> Fumarate + QH2  (cytosol)

9. Isocitrate:NADP+ oxidoreductase (decarboxylating), EC 1.1.1.42
   NADPH + H+ + Oxalosuccinate -> NADP + Isocitrate  (cytosol)

10. Isocitrate:NAD+ oxidoreductase (decarboxylating), EC 1.1.1.41, 1.1.1.286
   NAD + Isocitrate -> NADH + CO2 + 2-Oxoglutarate  (cytosol)

Subsystem: Citrate cycle (TCA cycle)